Organism: Lactuca sativa
Source: MapMan bin assignment (PLAZA 5.0)

Genes assigned to this bin (3):
- Lsat_1_v5_gn_3_133281
- Lsat_1_v5_gn_3_5240
- Lsat_1_v5_gn_8_20800

MapMan bin: Cytoskeleton organisation > microtubular network > Kinesin microtubule-based motor protein activities > motor protein (Kinesin-U)
Identifier: 20.1.3.13
Parent bin: Cytoskeleton organisation > microtubular network > Kinesin microtubule-based motor protein activities
